One subsystem of AGORA2 Aggregatibacter segnis 933 AAPH 107 59761 2565235, a genome-scale metabolic model of Aggregatibacter segnis 933 AAPH 107 59761 2565235, version 2.01: 5 reactions and 7 genes.

reaction | equation | compartment | EC | gene rule | PMID
Formate Dehydrogenase | Formate + Nicotinamide adenine dinucleotide → Carbon dioxide + Nicotinamide adenine dinucleotide - reduced | cytosol | 1.2.1.2 | (ADC59_RS06415 or ADC59_RS06410) or ADC59_RS06420 or ADC59_RS06405 | -
Glyoxylate Oxidase | glyoxylate + Water + Nicotinamide adenine dinucleotide → 2 proton + Nicotinamide adenine dinucleotide - reduced + oxalate(2-) | cytosol | - | ADC59_RS05830 | -
Glycolate dehydrogenase (NAD) | glyoxylate + proton + Nicotinamide adenine dinucleotide - reduced → glycolate + Nicotinamide adenine dinucleotide | cytosol | 1.1.1.26 | ADC59_RS08935 and unknown gene | -
Glycolate Dehydrogenase (NADP) | glyoxylate + proton + Nicotinamide adenine dinucleotide phosphate - reduced → glycolate + Nicotinamide adenine dinucleotide phosphate | cytosol | 1.1.1.79 | ADC59_RS08935 and unknown gene | -
Phosphoglycolate Phosphatase | 2-phosphonatoglycolate(3-) + Water → glycolate + hydrogenphosphate | cytosol | 3.1.3.18 | ADC59_RS01335 | -

Genes: ADC59_RS06415, ADC59_RS06410, ADC59_RS06420, ADC59_RS06405, ADC59_RS05830, ADC59_RS08935, ADC59_RS01335

Subsystem: Glyoxylate and dicarboxylate metabolism